Pathway: Purine metabolism - Nonlabens marinus
KEGG pathway nmf00230
Organism: Nonlabens marinus (Prokaryotes > Bacteria > Bacteroidota > Nonlabens)
Projected from a reference pathway through KEGG orthologs, so not all of it need apply to this organism.
Only part of this genome's gene assignments is listed here.
Class: Metabolism > Nucleotide metabolism

De novo purine biosynthesis, PRPP + glutamine => IMP (module M00048, complete in this genome):
1) 5-Phospho-alpha-D-ribose 1-diphosphate + L-Glutamine => 5-Phosphoribosylamine. 5-Phosphoribosylamine + Diphosphate + L-Glutamate <=> L-Glutamine + 5-Phospho-alpha-D-ribose 1-diphosphate + H2O (R01072, EC 2.4.2.14). Catalysed by amidophosphoribosyltransferase: NMS_0596.
2) 5-Phosphoribosylamine => 5'-Phosphoribosylglycinamide. ATP + 5-Phosphoribosylamine + Glycine <=> ADP + Orthophosphate + 5'-Phosphoribosylglycinamide (R04144, EC 6.3.4.13). Catalysed by phosphoribosylamine---glycine ligase: NMS_0858.
3) 5'-Phosphoribosylglycinamide => 5'-Phosphoribosyl-N-formylglycinamide. 10-Formyltetrahydrofolate + 5'-Phosphoribosylglycinamide <=> Tetrahydrofolate + 5'-Phosphoribosyl-N-formylglycinamide (R04325, EC 2.1.2.2). Catalysed by phosphoribosylglycinamide formyltransferase 1: NMS_0587.
4) 5'-Phosphoribosyl-N-formylglycinamide => 2-(Formamido)-N1-(5'-phosphoribosyl)acetamidine. ATP + 5'-Phosphoribosyl-N-formylglycinamide + L-Glutamine + H2O <=> ADP + Orthophosphate + 2-(Formamido)-N1-(5'-phosphoribosyl)acetamidine + L-Glutamate (R04463, EC 6.3.5.3). Catalysed by phosphoribosylformylglycinamidine synthase: NMS_2368.
5) 2-(Formamido)-N1-(5'-phosphoribosyl)acetamidine => Aminoimidazole ribotide. ATP + 2-(Formamido)-N1-(5'-phosphoribosyl)acetamidine <=> ADP + Orthophosphate + Aminoimidazole ribotide (R04208, EC 6.3.3.1). Catalysed by phosphoribosylformylglycinamidine cyclo-ligase: NMS_1807.
6) Aminoimidazole ribotide => 5-Carboxyamino-1-(5-phospho-D-ribosyl)imidazole. ATP + Aminoimidazole ribotide + HCO3- <=> ADP + Orthophosphate + 5-Carboxyamino-1-(5-phospho-D-ribosyl)imidazole (R07404, EC 6.3.4.18). Catalysed by 5-(carboxyamino)imidazole ribonucleotide synthase: NMS_1455.
7) 5-Carboxyamino-1-(5-phospho-D-ribosyl)imidazole <=> 1-(5-Phospho-D-ribosyl)-5-amino-4-imidazolecarboxylate (R07405, EC 5.4.99.18). Catalysed by 5-(carboxyamino)imidazole ribonucleotide mutase: NMS_1933.
8) 1-(5-Phospho-D-ribosyl)-5-amino-4-imidazolecarboxylate <=> 1-(5'-Phosphoribosyl)-5-amino-4-(N-succinocarboxamide)-imidazole. ATP + 1-(5-Phospho-D-ribosyl)-5-amino-4-imidazolecarboxylate + L-Aspartate <=> ADP + Orthophosphate + 1-(5'-Phosphoribosyl)-5-amino-4-(N-succinocarboxamide)-imidazole (R04591, EC 6.3.2.6). Catalysed by phosphoribosylaminoimidazole-succinocarboxamide synthase: NMS_2292.
9) 1-(5'-Phosphoribosyl)-5-amino-4-(N-succinocarboxamide)-imidazole <=> 1-(5'-Phosphoribosyl)-5-amino-4-imidazolecarboxamide. 1-(5'-Phosphoribosyl)-5-amino-4-(N-succinocarboxamide)-imidazole <=> Fumarate + 1-(5'-Phosphoribosyl)-5-amino-4-imidazolecarboxamide (R04559, EC 4.3.2.2). Catalysed by adenylosuccinate lyase: NMS_1901.
10) 1-(5'-Phosphoribosyl)-5-amino-4-imidazolecarboxamide => 1-(5'-Phosphoribosyl)-5-formamido-4-imidazolecarboxamide. 10-Formyltetrahydrofolate + 1-(5'-Phosphoribosyl)-5-amino-4-imidazolecarboxamide <=> Tetrahydrofolate + 1-(5'-Phosphoribosyl)-5-formamido-4-imidazolecarboxamide (R04560, EC 2.1.2.3). Catalysed by phosphoribosylaminoimidazolecarboxamide formyltransferase / IMP cyclohydrolase: NMS_1417.
11) 1-(5'-Phosphoribosyl)-5-formamido-4-imidazolecarboxamide <=> IMP. IMP + H2O <=> 1-(5'-Phosphoribosyl)-5-formamido-4-imidazolecarboxamide (R01127, EC 3.5.4.10). Catalysed by phosphoribosylaminoimidazolecarboxamide formyltransferase / IMP cyclohydrolase: NMS_1417.

Guanine ribonucleotide biosynthesis, IMP => GDP,GTP (module M00050, complete in this genome):
1) IMP => Xanthosine 5'-phosphate. IMP + NAD+ + H2O <=> Xanthosine 5'-phosphate + NADH + H+ (R01130, EC 1.1.1.205). Catalysed by IMP dehydrogenase: NMS_1694.
2) Xanthosine 5'-phosphate => GMP. ATP + Xanthosine 5'-phosphate + Ammonia <=> AMP + Diphosphate + GMP (R01230, EC 6.3.5.2). Catalysed by GMP synthase (glutamine-hydrolysing): NMS_2787. Alternatively: ATP + Xanthosine 5'-phosphate + L-Glutamine + H2O <=> AMP + Diphosphate + GMP + L-Glutamate (R01231, EC 6.3.5.2). Catalysed by GMP synthase (glutamine-hydrolysing): NMS_2787.
3) GMP <=> GDP. ATP + GMP <=> ADP + GDP (R00332, EC 2.7.4.8). Catalysed by guanylate kinase: NMS_0617.
4) GDP <=> GTP. ATP + GDP <=> ADP + GTP (R00330, EC 2.7.4.6). Catalysed by nucleoside-diphosphate kinase: NMS_2259.

Adenine ribonucleotide biosynthesis, IMP => ADP,ATP (module M00049, complete in this genome):
1) IMP => N6-(1,2-Dicarboxyethyl)-AMP. GTP + IMP + L-Aspartate <=> GDP + Orthophosphate + N6-(1,2-Dicarboxyethyl)-AMP (R01135, EC 6.3.4.4). Catalysed by adenylosuccinate synthase: NMS_2199.
2) N6-(1,2-Dicarboxyethyl)-AMP => AMP. N6-(1,2-Dicarboxyethyl)-AMP <=> Fumarate + AMP (R01083, EC 4.3.2.2). Catalysed by adenylosuccinate lyase: NMS_1901.
3) AMP <=> ADP. ATP + AMP <=> 2 ADP (R00127, EC 2.7.4.3). Catalysed by adenylate kinase: NMS_1456.
4) ADP <=> ATP. ATP + NDP <=> ADP + Nucleoside triphosphate (R00331, EC 2.7.4.6). Catalysed by nucleoside-diphosphate kinase: NMS_2259.

Deoxyribonucleotide biosynthesis, ADP/GDP/CDP/UDP => dATP/dGTP/dCTP/dUTP (module M00053, complete in this genome):
1) ADP => dADP. dADP + Thioredoxin disulfide + H2O <=> Thioredoxin + ADP (R02017, EC 1.17.4.1). Catalysed by ribonucleoside-diphosphate reductase alpha chain: NMS_0431; ribonucleoside-diphosphate reductase beta chain: NMS_0430.
2) dADP <=> dATP. ATP + dADP <=> ADP + dATP (R01137, EC 2.7.4.6). Catalysed by nucleoside-diphosphate kinase: NMS_2259.
3) New starting compound: GDP => dGDP. dGDP + Thioredoxin disulfide + H2O <=> GDP + Thioredoxin (R02019, EC 1.17.4.1). Catalysed by ribonucleoside-diphosphate reductase alpha chain: NMS_0431; ribonucleoside-diphosphate reductase beta chain: NMS_0430.
4) dGDP <=> dGTP. ATP + dGDP <=> ADP + dGTP (R01857, EC 2.7.4.6). Catalysed by nucleoside-diphosphate kinase: NMS_2259.
5) New starting compound: CDP => dCDP. dCDP + Thioredoxin disulfide + H2O <=> Thioredoxin + CDP (R02024, EC 1.17.4.1). Catalysed by ribonucleoside-diphosphate reductase alpha chain: NMS_0431; ribonucleoside-diphosphate reductase beta chain: NMS_0430.
6) dCDP => dCTP. ATP + dCDP <=> ADP + dCTP (R02326, EC 2.7.4.6). Catalysed by nucleoside-diphosphate kinase: NMS_2259.
7) New starting compound: UDP => dUDP. dUDP + Thioredoxin disulfide + H2O <=> Thioredoxin + UDP (R02018, EC 1.17.4.1). Catalysed by ribonucleoside-diphosphate reductase alpha chain: NMS_0431; ribonucleoside-diphosphate reductase beta chain: NMS_0430.
8) dUDP => dUTP. ATP + dUDP <=> ADP + dUTP (R02331, EC 2.7.4.6). Catalysed by nucleoside-diphosphate kinase: NMS_2259.

Guanine ribonucleotide degradation, GMP => Urate (module M00959, partly present):
1) GMP => Guanosine. GMP + H2O <=> Guanosine + Orthophosphate (R01227, EC 3.1.3.5). Catalysed by 5'-nucleotidase: NMS_1867; 5'/3'-nucleotidase: NMS_1426.
2) Guanosine <=> Guanine. Guanosine + Orthophosphate <=> Guanine + alpha-D-Ribose 1-phosphate (R02147, EC 2.4.2.1). Catalysed by purine-nucleoside phosphorylase: NMS_1277.
3) Guanine => Xanthine. Reaction R01676.
4) Xanthine => Urate. Reaction R02103 or R02107.

Further reactions:
* IMP => Inosine. IMP + H2O <=> Inosine + Orthophosphate (R01126, EC 3.1.3.5). Catalysed by 5'-nucleotidase: NMS_1867; 5'/3'-nucleotidase: NMS_1426.
* AMP => Adenosine. AMP + H2O <=> Adenosine + Orthophosphate (R00183, EC 3.1.3.5). Catalysed by 5'-nucleotidase: NMS_1867; 5'/3'-nucleotidase: NMS_1426.
* Inosine <=> Hypoxanthine. Inosine + Orthophosphate <=> Hypoxanthine + alpha-D-Ribose 1-phosphate (R01863, EC 2.4.2.1). Catalysed by purine-nucleoside phosphorylase: NMS_1277.
* D-Ribose 5-phosphate => 5-Phospho-alpha-D-ribose 1-diphosphate. ATP + D-Ribose 5-phosphate <=> AMP + 5-Phospho-alpha-D-ribose 1-diphosphate (R01049, EC 2.7.6.1). Catalysed by ribose-phosphate pyrophosphokinase: NMS_0441.
* 1-(5'-Phosphoribosyl)-5-amino-4-imidazolecarboxamide <=> 5-Amino-4-imidazolecarboxyamide. 1-(5'-Phosphoribosyl)-5-amino-4-imidazolecarboxamide + Diphosphate <=> 5-Amino-4-imidazolecarboxyamide + 5-Phospho-alpha-D-ribose 1-diphosphate (R04378, EC 2.4.2.7). Catalysed by adenine phosphoribosyltransferase: NMS_0054.
* Adenine <=> Deoxyadenosine. Deoxyadenosine + Orthophosphate <=> Adenine + 2-Deoxy-D-ribose 1-phosphate (R02557, EC 2.4.2.1). Catalysed by purine-nucleoside phosphorylase: NMS_1277.
* Deoxyadenosine => dAMP. ATP + Deoxyadenosine <=> ADP + dAMP (R02089, EC 2.7.1.76). Catalysed by deoxyadenosine/deoxycytidine kinase: NMS_0504.
* dAMP <=> dADP. ATP + dAMP <=> ADP + dADP (R01547, EC 2.7.4.3). Catalysed by adenylate kinase: NMS_1456.
* dAMP <=> Deoxyadenosine. dAMP + H2O <=> Deoxyadenosine + Orthophosphate (R02088, EC 3.1.3.5). Catalysed by 5'-nucleotidase: NMS_1867; 5'/3'-nucleotidase: NMS_1426.
* Deoxyinosine <=> Hypoxanthine. Deoxyinosine + Orthophosphate <=> Hypoxanthine + 2-Deoxy-D-ribose 1-phosphate (R02748, EC 2.4.2.1). Catalysed by purine-nucleoside phosphorylase: NMS_1277.
* AMP <=> Adenine. AMP + Diphosphate <=> Adenine + 5-Phospho-alpha-D-ribose 1-diphosphate (R00190, EC 2.4.2.7). Catalysed by adenine phosphoribosyltransferase: NMS_0054.
* Adenosine <=> Adenine. Adenosine + Orthophosphate <=> Adenine + alpha-D-Ribose 1-phosphate (R01561, EC 2.4.2.1). Catalysed by purine-nucleoside phosphorylase: NMS_1277.
* Xanthosine 5'-phosphate => Xanthosine. Xanthosine 5'-phosphate + H2O <=> Xanthosine + Orthophosphate (R02719, EC 3.1.3.5). Catalysed by 5'-nucleotidase: NMS_1867; 5'/3'-nucleotidase: NMS_1426.
* Xanthosine <=> Xanthine. Xanthosine + Orthophosphate <=> Xanthine + alpha-D-Ribose 1-phosphate (R02297, EC 2.4.2.1). Catalysed by purine-nucleoside phosphorylase: NMS_1277.
* dGTP => dGMP. dGTP + H2O <=> dGMP + Diphosphate (R01855, EC 3.6.1.-). Catalysed by XTP/dITP diphosphohydrolase: NMS_2686.
* dGMP <=> Deoxyguanosine. dGMP + H2O <=> Deoxyguanosine + Orthophosphate (R01968, EC 3.1.3.5). Catalysed by 5'-nucleotidase: NMS_1867; 5'/3'-nucleotidase: NMS_1426.
* dGMP <=> dGDP. ATP + dGMP <=> ADP + dGDP (R02090, EC 2.7.4.8). Catalysed by guanylate kinase: NMS_0617.
* N6-Succino-2-amino-2'-deoxyadenylate => dZMP. N6-Succino-2-amino-2'-deoxyadenylate <=> dZMP + Fumarate (R12851, EC 4.3.2.2). Catalysed by adenylosuccinate lyase: NMS_1901.
* dZMP => dZDP. dZMP + ATP <=> dZDP + ADP (R12852, EC 2.7.4.8). Catalysed by guanylate kinase: NMS_0617.
* dZDP => dZTP. dZDP + ATP <=> dZTP + ADP (R12853, EC 2.7.4.6). Catalysed by nucleoside-diphosphate kinase: NMS_2259.
* Deoxyguanosine <=> Guanine. Deoxyguanosine + Orthophosphate <=> Guanine + 2-Deoxy-D-ribose 1-phosphate (R01969, EC 2.4.2.1). Catalysed by purine-nucleoside phosphorylase: NMS_1277.
* dGTP => Deoxyguanosine. dGTP + H2O <=> Deoxyguanosine + Triphosphate (R01856, EC 3.1.5.1). Catalysed by dGTPase: NMS_1080.
* GTP => Guanosine 3'-diphosphate 5'-triphosphate. ATP + GTP <=> AMP + Guanosine 3'-diphosphate 5'-triphosphate (R00429, EC 2.7.6.5). Catalysed by GTP diphosphokinase / guanosine-3',5'-bis(diphosphate) 3'-diphosphatase: NMS_2201.
* Guanosine 3'-diphosphate 5'-triphosphate <=> Guanosine 3',5'-bis(diphosphate). Guanosine 3'-diphosphate 5'-triphosphate + H2O <=> Guanosine 3',5'-bis(diphosphate) + Orthophosphate (R03409, EC 3.6.1.11, 3.6.1.40). Catalysed by exopolyphosphatase / guanosine-5'-triphosphate,3'-diphosphate pyrophosphatase: NMS_2660.
* Guanosine 3',5'-bis(diphosphate) <=> GDP. Guanosine 3',5'-bis(diphosphate) + H2O <=> GDP + Diphosphate (R00336, EC 3.1.7.2). Catalysed by GTP diphosphokinase / guanosine-3',5'-bis(diphosphate) 3'-diphosphatase: NMS_2201.
* IDP <=> ITP. ATP + IDP <=> ADP + ITP (R00722, EC 2.7.4.6). Catalysed by nucleoside-diphosphate kinase: NMS_2259.
* ITP => IMP. ITP + H2O <=> IMP + Diphosphate (R00720, EC 3.6.1.66). Catalysed by XTP/dITP diphosphohydrolase: NMS_2686.
* ADP-ribose => D-Ribose 5-phosphate. ADP-ribose + H2O <=> AMP + D-Ribose 5-phosphate (R01054, EC 3.6.1.13, 3.6.1.-). Catalysed by ADP-ribose diphosphatase: NMS_2155.
* alpha-D-Ribose 1-phosphate <=> D-Ribose 5-phosphate (R01057, EC 5.4.2.2). Catalysed by phosphoglucomutase: NMS_2600.
* XTP => Xanthosine 5'-phosphate. XTP + H2O <=> Xanthosine 5'-phosphate + Diphosphate (R02720, EC 3.6.1.66). Catalysed by XTP/dITP diphosphohydrolase: NMS_2686.
* dIDP <=> dITP. ATP + dIDP <=> ADP + dITP (R03530, EC 2.7.4.6). Catalysed by nucleoside-diphosphate kinase: NMS_2259.
* dITP => 2'-Deoxyinosine 5'-phosphate. dITP + H2O <=> 2'-Deoxyinosine 5'-phosphate + Diphosphate (R03531, EC 3.6.1.66). Catalysed by XTP/dITP diphosphohydrolase: NMS_2686.
* 3'-AMP => Adenosine. 3'-AMP + H2O <=> Adenosine + Orthophosphate (R01562, EC 3.1.3.6). Catalysed by 5'/3'-nucleotidase: NMS_1426.
* Guanosine 3'-phosphate => Guanosine. Guanosine 3'-phosphate + H2O <=> Guanosine + Orthophosphate (R02148, EC 3.1.3.6). Catalysed by 5'/3'-nucleotidase: NMS_1426.

Modules complete in this genome:
* De novo purine biosynthesis, PRPP + glutamine => IMP (M00048)
* Adenine ribonucleotide biosynthesis, IMP => ADP,ATP (M00049)
* Guanine ribonucleotide biosynthesis, IMP => GDP,GTP (M00050)
* Deoxyribonucleotide biosynthesis, ADP/GDP/CDP/UDP => dATP/dGTP/dCTP/dUTP (M00053)
* PRPP biosynthesis, ribose-5P => PRPP (M00005)
